1689270.3 (emmamglass/ProbioticsAndWomensHealth): genome-scale metabolic model of Intestinimonas timonensis
File 1689270.3.sbml in the GitHub repository emmamglass/ProbioticsAndWomensHealth.

The model has 1000 reactions, 1072 metabolites and 860 genes. Metabolites by compartment: cytosol 1021, extracellular 51.
The model file names no subsystems; reactions are grouped by the subsystem or pathway that their identifiers have in BiGG, VMH, KEGG or MetaCyc, so a group may be only a fragment of its pathway.

Subsystems (reactions, genes):
- Reactions with no subsystem: 80, 128
- Purine metabolism: 79, 121
- Pyrimidine metabolism: 66, 77
- Exchange and demand reactions: 52, 0
- Transport: 44, 0
- Porphyrin and chlorophyll metabolism: 39, 42
- Fatty acid biosynthesis: 37, 21
- Cysteine and methionine metabolism: 25, 37
- Arginine and proline metabolism: 24, 29
- Glycine, serine and threonine metabolism: 22, 31
- Glycolysis / Gluconeogenesis: 21, 33
- Phenylalanine, tyrosine and tryptophan biosynthesis: 19, 25
- Nicotinate and nicotinamide metabolism: 18, 31
- Valine, leucine and isoleucine biosynthesis: 16, 10
- One carbon pool by folate: 15, 12
- Amino sugar and nucleotide sugar metabolism: 15, 19
- Pantothenate and CoA biosynthesis: 14, 16
- Pentose phosphate pathway: 14, 21
- Ubiquinone and other terpenoid-quinone biosynthesis: 13, 12
- Alanine, aspartate and glutamate metabolism: 13, 24
- Histidine metabolism: 12, 13
- Fructose and mannose metabolism: 12, 13
- Lysine biosynthesis: 11, 19
- Terpenoid backbone biosynthesis: 11, 10
- Valine, leucine and isoleucine degradation: 11, 7
- Riboflavin metabolism: 10, 10
- Glycerophospholipid metabolism: 10, 19
- Methane metabolism: 10, 11
- Drug metabolism - other enzymes: 10, 15
- Propanoate metabolism: 9, 19
- Pentose and glucuronate interconversions: 9, 7
- Galactose metabolism: 9, 8
- Thiamine metabolism: 8, 10
- Pyruvate metabolism: 8, 17
- Glyoxylate and dicarboxylate metabolism: 8, 16
- Citrate cycle (TCA cycle): 8, 8
- Fatty Acid Degradation: 8, 14
- Selenocompound metabolism: 8, 20
- Glutathione metabolism: 8, 4
- Phenylalanine metabolism: 7, 19
- Peptidoglycan biosynthesis: 7, 10
- Butanoate metabolism: 7, 14
- Vitamin B6 metabolism: 7, 7
- Glycerolipid metabolism: 7, 8
- Primary bile acid biosynthesis: 7, 2
- Chlorocyclohexane and chlorobenzene degradation: 7, 3
- Lysine degradation: 6, 9
- Glucosinolate biosynthesis: 6, 1
- Nitrogen metabolism: 5, 15
- Tryptophan metabolism: 5, 7
- Folate biosynthesis: 5, 5
- Starch and sucrose metabolism: 5, 12
- Sulfur metabolism: 4, 4
- Aminobenzoate degradation: 4, 9
- Benzoate degradation: 4, 5
- D-Glutamine and D-glutamate metabolism: 4, 4
- Chloroalkane and chloroalkene degradation: 4, 6
- Lipopolysaccharide biosynthesis: 4, 4
- Toluene degradation: 4, 2
- fatty acid beta-oxidation II (peroxisome): 3, 7
- Carbon fixation in photosynthetic organisms: 3, 7
- Limonene and pinene degradation: 3, 4
- Taurine and hypotaurine metabolism: 3, 5
- Ascorbate and aldarate metabolism: 3, 4
- Fluorobenzoate degradation: 3, 2
- Streptomycin biosynthesis: 3, 6
- Monoterpenoid biosynthesis: 3, 1
- Nitrotoluene degradation: 3, 1
- Drug metabolism - cytochrome P450: 3, 1
- Styrene degradation: 2, 7
- D-Alanine metabolism: 2, 4
- molybdenum cofactor biosynthesis: 2, 4
- Biotin metabolism: 2, 2
- beta-Alanine metabolism: 2, 2
- Lipoic acid metabolism: 2, 1
- Atrazine degradation: 2, 2
- Aminoacyl-tRNA biosynthesis: 2, 3
- Butirosin and neomycin biosynthesis: 2, 3
- Naphthalene degradation: 2, 1
- Inositol phosphate metabolism: 2, 1
- capsaicin biosynthesis: 2, 0
- Biosynthesis of unsaturated fatty acids: 1, 4
- Synthesis and degradation of ketone bodies: 1, 1
- citrate lyase activation: 1, 1
- N-Glycan biosynthesis: 1, 2
- superpathway of seleno-compound metabolism: 1, 3
- Sphingolipid metabolism: 1, 1
- Steroid hormone biosynthesis: 1, 1
- Biosynthesis of ansamycins: 1, 5
- Caprolactam degradation: 1, 2
- Glycosphingolipid biosynthesis - ganglio series: 1, 2
- S-methyl-5'-thioadenosine degradation III: 1, 2
- acetyl-CoA fermentation to butanoate II: 1, 1
- pyruvate fermentation to acetate and lactate I: 1, 1
- superpathway of cytosolic glycolysis (plants), pyruvate dehydrogenase and TCA cycle: 1, 1
- fructoselysine and psicoselysine degradation: 1, 1
- Cyanoamino acid metabolism: 1, 1
- glycerol degradation V: 1, 2
- Fatty acid elongation: 1, 1
- Tropane, piperidine and pyridine alkaloid biosynthesis: 1, 1
- Metabolism of xenobiotics by cytochrome P450: 1, 1
- Tyrosine metabolism: 1, 1
- Retinol metabolism: 1, 1
- 1D-myo-inositol hexakisphosphate biosynthesis III (Spirodela polyrrhiza): 1, 1
- enterobacterial common antigen biosynthesis: 1, 1
- cyanate degradation: 1, 1
- iron reduction and absorption: 1, 0
- L-proline biosynthesis II (from arginine): 1, 0
- L-lysine fermentation to acetate and butanoate: 1, 0
- L-methionine biosynthesis IV (archaea): 1, 0
- 1,3-propanediol biosynthesis (engineered): 1, 0
- assimilatory sulfate reduction II: 1, 0

Biomass reaction Biomass Reaction: 0.4 Protein biosynthesis + 0.15 RNA transcription + 0.05 DNA replication + 0.05 Lipid + 0.2 Cofactor Pool + 20 H2O + 20 ATP => Biomass + 20 ADP + 20 Phosphate